Valine, leucine, and isoleucine metabolism in Desulfatirhabdium butyrativorans DSM 18734
Subsystem of EMBL GEMs Desulfatirhabdium butyrativorans DSM 18734, a genome-scale metabolic model of Desulfatirhabdium butyrativorans DSM 18734. It holds 17 reactions and 14 genes.
The model file names no subsystems; reactions are grouped by the subsystem or pathway that their identifiers have in BiGG, VMH, KEGG or MetaCyc, so a group may be only a fragment of its pathway.

1. 3-hydroxyisobutyryl-CoA hydrolase (3HBCOAHL), EC 3.1.2.4
   H2O + (S)-3-Hydroxyisobutyryl-CoA => Coenzyme A + H+ + 3-Hydroxy-2-methylpropanoate  (cytosol)
   Genes: WP_028323091.1

2. Acetolactate synthase (ACLS), EC 2.2.1.6
   H+ + 2 Pyruvate => (S)-2-Acetolactate + CO2  (cytosol)
   Genes: (WP_028323235.1 and WP_084503088.1) or (WP_028324011.1 and WP_084503088.1)

3. Ketol-acid reductoisomerase (2,3-dihydroxy-3-methylbutanoate) (KARA1), EC 1.1.1.86
   (R)-2,3-Dihydroxy-3-methylbutanoate + Nicotinamide adenine dinucleotide phosphate <=> (S)-2-Acetolactate + H+ + Nicotinamide adenine dinucleotide phosphate - reduced  (cytosol)

4. Acyl CoA dehydrogenase  isobutyryl CoA (ACOADH2), EC 1.3.99.2
   O2 + 2 Isobutyryl-CoA => 2 H2O + 2 2-Methylprop-2-enoyl-CoA  (cytosol)
   Genes: WP_028323390.1

5. Dihydroxy-acid dehydratase (2,3-dihydroxy-3-methylbutanoate) (DHAD1), EC 4.2.1.9
   (R)-2,3-Dihydroxy-3-methylbutanoate => 3-Methyl-2-oxobutanoate + H2O  (cytosol)
   Genes: WP_028324013.1

6. 2-isopropylmalate synthase (IPPS), EC 2.3.3.13
   3-Methyl-2-oxobutanoate + Acetyl-CoA + H2O => 3-Carboxy-3-hydroxy-4-methylpentanoate + Coenzyme A + H+  (cytosol)
   Genes: WP_028323804.1 or WP_028324009.1

7. 2-isopropylmalate hydratase (IPPMIb), EC 4.2.1.33
   2-Isopropylmaleate + H2O <=> 3-Carboxy-3-hydroxy-4-methylpentanoate  (cytosol)
   Genes: WP_028324119.1 and WP_028324120.1

8. Valine transaminase (VALTA), EC 2.6.1.6
   2-Oxoglutarate + L-Valine <=> 3-Methyl-2-oxobutanoate + L-Glutamate  (cytosol)
   Genes: WP_028324640.1 or WP_084503136.1

9. Isoleucine transaminase (ILETA), EC 2.6.1.42
   2-Oxoglutarate + L-Isoleucine <=> (S)-3-Methyl-2-oxopentanoate + L-Glutamate  (cytosol)
   Genes: WP_028324640.1 or WP_084503136.1

10. Leucine transaminase (LEUTA), EC 2.6.1.67
   2-Oxoglutarate + L-Leucine <=> 4-Methyl-2-oxopentanoate + L-Glutamate  (cytosol)
   Genes: WP_028324640.1 or WP_084503136.1

11. 3-isopropylmalate dehydrogenase (IPMD), EC 1.1.1.85
   3-Carboxy-2-hydroxy-4-methylpentanoate + Nicotinamide adenine dinucleotide => 3-Carboxy-4-methyl-2-oxopentanoate + H+ + Nicotinamide adenine dinucleotide - reduced  (cytosol)
   Genes: WP_028323563.1

12. 2-Oxo-4-methyl-3-carboxypentanoate decarboxylation (OMCDC), EC 1.1.1.85
   3-Carboxy-4-methyl-2-oxopentanoate + H+ => 4-Methyl-2-oxopentanoate + CO2  (cytosol)
   Genes: none (spontaneous)

13. 3-isopropylmalate dehydratase (IPPMIa), EC 4.2.1.33
   3-Carboxy-2-hydroxy-4-methylpentanoate <=> 2-Isopropylmaleate + H2O  (cytosol)
   Genes: WP_028324119.1 and WP_028324120.1

14. L-threonine deaminase (THRD_L), EC 4.3.1.19
   L-Threonine => 2-Oxobutanoate + Ammonium  (cytosol)
   Genes: WP_028324608.1

15. 2-aceto-2-hydroxybutanoate synthase (ACHBS), EC 2.2.1.6
   2-Oxobutanoate + H+ + Pyruvate => (S)-2-Aceto-2-hydroxybutanoate + CO2  (cytosol)
   Genes: (WP_028323235.1 and WP_084503088.1) or (WP_028324011.1 and WP_084503088.1)

16. Ketol-acid reductoisomerase (2-Acetolactate) (KARA2), EC 1.1.1.86
   (S)-2-Aceto-2-hydroxybutanoate + H+ + Nicotinamide adenine dinucleotide phosphate - reduced <=> (R)-2,3-Dihydroxy-3-methylpentanoate + Nicotinamide adenine dinucleotide phosphate  (cytosol)

17. Dihydroxy-acid dehydratase (2,3-dihydroxy-3-methylpentanoate) (DHAD2), EC 4.2.1.9
   (R)-2,3-Dihydroxy-3-methylpentanoate => (S)-3-Methyl-2-oxopentanoate + H2O  (cytosol)
   Genes: WP_028324013.1